alpha-Linolenic acid metabolism - Novosphingobium ginsenosidimutans
KEGG pathway ngf00592
Organism: Novosphingobium ginsenosidimutans (Prokaryotes > Bacteria > Alphaproteobacteria > Novosphingobium)
Genes are placed on KEGG's reference pathway by orthology. The organism may not use every step.
Class: Metabolism > Lipid metabolism

[Reactions]
3-Oxo-OPC8-CoA => OPC6-CoA. OPC6-CoA + Acetyl-CoA <=> CoA + 3-Oxo-OPC8-CoA (R07891, EC 2.3.1.16). Catalysed by acetyl-CoA acyltransferase: FRF71_01700, FRF71_07240, FRF71_13355.
3-Oxo-OPC6-CoA => OPC4-CoA. OPC4-CoA + Acetyl-CoA <=> CoA + 3-Oxo-OPC6-CoA (R07895, EC 2.3.1.16). Catalysed by acetyl-CoA acyltransferase: FRF71_01700, FRF71_07240, FRF71_13355.
3-Oxo-OPC4-CoA => (+)-7-Isojasmonic acid CoA. (+)-7-Isojasmonic acid CoA + Acetyl-CoA <=> CoA + 3-Oxo-OPC4-CoA (R07899, EC 2.3.1.16). Catalysed by acetyl-CoA acyltransferase: FRF71_01700, FRF71_07240, FRF71_13355.
